Organism: Parascardovia denticolens DSM 10105 = JCM 12538. Proteins placed by automatic annotation (unreviewed entries).

Sub-pathway: CoA from (R)-pantothenate
Step 1 of 5: pantothenate kinase (EC 2.7.1.33). Genes: coaX (HMPREF0620_0567, E6K181)
  (R)-pantothenate + ATP = (R)-4'-phosphopantothenate + ADP + H(+) [RHEA:16373]
Step 4 of 5: pantetheine-phosphate adenylyltransferase (EC 2.7.7.3). Genes: coaD (HMPREF0620_1403, E6K314)
  (R)-4'-phosphopantetheine + ATP + H(+) = 3'-dephospho-CoA + diphosphate [RHEA:19801]
Step 5 of 5: dephospho-CoA kinase (EC 2.7.1.24). Genes: coaE (HMPREF0620_0694, E6K1K8)
  3'-dephospho-CoA + ATP = ADP + CoA + H(+) [RHEA:18245]

Pathway: coenzyme A biosynthesis (cofactor biosynthesis) in Parascardovia denticolens DSM 10105 = JCM 12538.
